Organism: Candidatus Accumulibacter regalis. Proteins placed by automatic annotation (unreviewed entries).

Sub-pathway: L-glutamate from L-proline
Step 2 of 2: L-glutamate gamma-semialdehyde dehydrogenase (EC 1.2.1.88); proline dehydrogenase (EC 1.5.5.2). Genes: putA (AW11_00995, A0A011QLS4)
  L-glutamate 5-semialdehyde + NAD(+) + H2O = L-glutamate + NADH + 2 H(+) [RHEA:30235]
  L-proline + a quinone = (S)-1-pyrroline-5-carboxylate + a quinol + H(+) [RHEA:23784]

Pathway: L-proline degradation into L-glutamate (amino-acid degradation) in Candidatus Accumulibacter regalis.
